A KEGG organism pathway
Organism: Microbacterium paraoxydans (Prokaryotes > Bacteria > Actinomycetota > Microbacterium)
Derived from the reference map by orthology, which does not show that the pathway is active here.

## Reactions
* Propanoyl-CoA <=> Propenoyl-CoA. Propanoyl-CoA + Oxygen <=> Propenoyl-CoA + Hydrogen peroxide (R12356, EC 1.3.3.6). Catalysed by acyl-CoA oxidase: IZR02_02320.
* Propenoyl-CoA <=> 3-Hydroxypropionyl-CoA. 3-Hydroxypropionyl-CoA <=> Propenoyl-CoA + H2O (R03045, EC 4.2.1.17). Catalysed by enoyl-CoA hydratase: IZR02_14735.
* 3-Oxopropanoate => Acetyl-CoA. 3-Oxopropanoate + CoA + NAD+ <=> Acetyl-CoA + CO2 + NADH + H+ (R00705, EC 1.2.1.18, 1.2.1.27). Catalysed by malonate-semialdehyde dehydrogenase (acetylating) / methylmalonate-semialdehyde dehydrogenase: IZR02_14270, IZR02_14750.
* 3-Oxopropanoate => Acetyl-CoA. 3-Oxopropanoate + CoA + NADP+ <=> Acetyl-CoA + CO2 + NADPH + H+ (R00706, EC 1.2.1.18). Catalysed by malonate-semialdehyde dehydrogenase (acetylating) / methylmalonate-semialdehyde dehydrogenase: IZR02_14270, IZR02_14750.
* beta-Alanine <=> 3-Oxopropanoate. beta-Alanine + 2-Oxoglutarate <=> 3-Oxopropanoate + L-Glutamate (R00908, EC 2.6.1.19, 2.6.1.55). Catalysed by 4-aminobutyrate aminotransferase / (S)-3-amino-2-methylpropionate transaminase / 5-aminovalerate transaminase: gabT (IZR02_12825), gabT (IZR02_13715); taurine---2-oxoglutarate transaminase: IZR02_14275.
* L-Aspartate => beta-Alanine. L-Aspartate <=> beta-Alanine + CO2 (R00489, EC 4.1.1.15). Catalysed by glutamate decarboxylase: IZR02_15100.
* 3-Aminopropanal => beta-Alanine. 3-Aminopropanal + NAD+ + H2O <=> beta-Alanine + NADH + H+ (R00904, EC 1.2.1.3). Catalysed by aldehyde dehydrogenase (NAD+): IZR02_09915.
* 4-Aminobutyraldehyde => 4-Aminobutanoate. 4-Aminobutyraldehyde + NAD+ + H2O <=> 4-Aminobutanoate + NADH + H+ (R02549, EC 1.2.1.3). Catalysed by aldehyde dehydrogenase (NAD+): IZR02_09915.
* 1,3-Diaminopropane => 3-Aminopropanal. 1,3-Diaminopropane + Oxygen + H2O <=> 3-Aminopropanal + Ammonia + Hydrogen peroxide (R03139, EC 1.4.3.21). Catalysed by primary-amine oxidase: IZR02_04800.

The pathway described above: beta-Alanine metabolism - Microbacterium paraoxydans
KEGG pathway mpao00410
Class: Metabolism > Metabolism of other amino acids
